UDP-N-acetyl-alpha-D-glucosamine biosynthesis in Stenotrophomonas beteli

Class: Nucleotide-sugar biosynthesis. Proteins placed by automatic annotation (unreviewed entries).

Sub-pathway: UDP-N-acetyl-alpha-D-glucosamine from N-acetyl-alpha-D-glucosamine 1-phosphate
Step 1 of 1: UDP-N-acetylglucosamine diphosphorylase (EC 2.7.7.23); glucosamine-1-phosphate N-acetyltransferase (EC 2.3.1.157). Genes: glmU (ARC23_09860, A0A0R0B1X2)
  N-acetyl-alpha-D-glucosamine 1-phosphate + UTP + H(+) = UDP-N-acetyl-alpha-D-glucosamine + diphosphate [RHEA:13509]
  alpha-D-glucosamine 1-phosphate + acetyl-CoA = N-acetyl-alpha-D-glucosamine 1-phosphate + CoA + H(+) [RHEA:13725]
